Solute transport > primary active transport > P-type ATPase superfamily > P4 family > phospholipid flippase complex > P4-type ATPase component ALA
Beta vulgaris subsp. vulgaris, MapMan bin assignment (MapMan store resource 534)

Identifier: 24.1.2.4.1.1
Parent bin: Solute transport > primary active transport > P-type ATPase superfamily > P4 family > phospholipid flippase complex

Genes assigned to this bin (10):
- bv7_170370_dnzr
- bv4_084360_ewnm
- bv6_155060_kjgn
- bv_004220_eoei
- bv7_156850_ehfm
- bv_003610_xqqu
- bv_013210_ohae
- bv_027530_raik
- bv5_127060_wgsx
- bv6_140880_gatu
